Phosphatidylinositol signaling pathway in Papio anubis

Class: Signal transduction. Proteins placed by automatic annotation (unreviewed entries).

Member. Genes: ENSPANG00000009842.4 (A0A096N8Z7)
  1D-myo-inositol 3,4-bisphosphate + H2O = 1D-myo-inositol 3-phosphate + phosphate [RHEA:43388]
Member. Genes: ENSPANG00000000829.3 (A0A2I3LXV6)
  1D-myo-inositol 3,4-bisphosphate + H2O = 1D-myo-inositol 3-phosphate + phosphate [RHEA:43388]
  1D-myo-inositol 1,3,4-trisphosphate + H2O = 1D-myo-inositol 1,3-bisphosphate + phosphate [RHEA:43392]
Member. Genes: ENSPANG00000000829.3 (A0A096NF86)
  1D-myo-inositol 1,3,4-trisphosphate + H2O = 1D-myo-inositol 1,3-bisphosphate + phosphate [RHEA:43392]
  1D-myo-inositol 3,4-bisphosphate + H2O = 1D-myo-inositol 3-phosphate + phosphate [RHEA:43388]
